Protoheme biosynthesis in Asparagus officinalis

Class: Porphyrin-containing compound metabolism. Proteins placed by automatic annotation (unreviewed entries).

Sub-pathway: protoheme from protoporphyrin-IX
Step 1 of 1: protoporphyrin ferrochelatase (EC 4.98.1.1). Genes: A4U43_C09F3650 (A0A5P1E517), A4U43_C05F29110 (A0A5P1EV99)
  heme b + 2 H(+) = protoporphyrin IX + Fe(2+) [RHEA:22584]
